7,8-dihydroneopterin triphosphate biosynthesis in Fasciola hepatica

Class: Cofactor biosynthesis. Proteins placed by automatic annotation (unreviewed entries).

Sub-pathway: 7,8-dihydroneopterin triphosphate from GTP
Step 1 of 1: GTP cyclohydrolase I (EC 3.5.4.16). Genes: D915_005609 (A0A2H1C932)
  GTP + H2O = 7,8-dihydroneopterin 3'-triphosphate + formate + H(+) [RHEA:17473]
